L-isoleucine biosynthesis in Actinomarinicola tropica

Class: Amino-acid biosynthesis. Proteins placed by automatic annotation (unreviewed entries).

Sub-pathway: 2-oxobutanoate from L-threonine
Step 1 of 1: threonine ammonia-lyase (EC 4.3.1.19). Genes: ilvA (GH723_00195, A0A5Q2RH69)
  L-threonine = 2-oxobutanoate + NH4(+) [RHEA:22108]

Sub-pathway: 2-oxobutanoate from pyruvate
Step 1 of 3: (R)-citramalate synthase (EC 2.3.3.21). Genes: GH723_06005 (A0A5Q2RCT6)
  pyruvate + acetyl-CoA + H2O = (3R)-citramalate + CoA + H(+) [RHEA:19045]

Sub-pathway: L-isoleucine from 2-oxobutanoate
Step 1 of 4: acetolactate synthase (EC 2.2.1.6). Genes: ilvN (GH723_05910, A0A5Q2RJE1), GH723_05905 (A0A5Q2RLF0)
  2 pyruvate + H(+) = (2S)-2-acetolactate + CO2 [RHEA:25249]
Step 2 of 4: ketol-acid reductoisomerase (NADP(+)) (EC 1.1.1.86); ketol-acid reductoisomerase [NAD(P)(+)] (EC 1.1.1.383). Genes: ilvC (GH723_05915, A0A5Q2RIH2)
  (2R)-2,3-dihydroxy-3-methylbutanoate + NADP(+) = (2S)-2-acetolactate + NADPH + H(+) [RHEA:22068]
  (2R,3R)-2,3-dihydroxy-3-methylpentanoate + NADP(+) = (S)-2-ethyl-2-hydroxy-3-oxobutanoate + NADPH + H(+) [RHEA:13493]
Step 3 of 4: dihydroxy-acid dehydratase (EC 4.2.1.9). Genes: ilvD (GH723_05895, A0A5Q2RCV2)
  (2R)-2,3-dihydroxy-3-methylbutanoate = 3-methyl-2-oxobutanoate + H2O [RHEA:24809]
  (2R,3R)-2,3-dihydroxy-3-methylpentanoate = (S)-3-methyl-2-oxopentanoate + H2O [RHEA:27694]
Step 4 of 4: branched-chain-amino-acid transaminase (EC 2.6.1.42). Genes: ilvE (GH723_06000, A0A5Q2RCX0)
  L-isoleucine + 2-oxoglutarate = (S)-3-methyl-2-oxopentanoate + L-glutamate [RHEA:24801]
  L-valine + 2-oxoglutarate = 3-methyl-2-oxobutanoate + L-glutamate [RHEA:24813]
  L-leucine + 2-oxoglutarate = 4-methyl-2-oxopentanoate + L-glutamate [RHEA:18321]
